# Folate biosynthesis - Annamia dubia NIES-4383
KEGG pathway adq00790
Organism: Annamia dubia NIES-4383
Genes are placed on KEGG's reference pathway by orthology. The organism may not use every step.
Only part of this genome's gene assignments is listed here.
Class: Metabolism > Metabolism of cofactors and vitamins

## Reactions
  GTP => 2,5-Diamino-6-(5-phospho-D-ribosylamino)pyrimidin-4(3H)-one. GTP + 4 H2O <=> Formate + 2,5-Diamino-6-(5-phospho-D-ribosylamino)pyrimidin-4(3H)-one + 2 Orthophosphate (R00425, EC 3.5.4.25). Catalysed by 3,4-dihydroxy 2-butanone 4-phosphate synthase / GTP cyclohydrolase II: ribA (Anndu_11850).
  7-Carboxy-7-carbaguanine => 7-Cyano-7-carbaguanine. 2 ATP + Ammonia + 7-Carboxy-7-carbaguanine <=> 2 AMP + 2 Diphosphate + 7-Cyano-7-carbaguanine (R09978, EC 6.3.4.20). Catalysed by 7-cyano-7-deazaguanine synthase: queC (Anndu_29370).
  Chorismate => 4-Amino-4-deoxychorismate. Chorismate + L-Glutamine <=> 4-Amino-4-deoxychorismate + L-Glutamate (R01716, EC 2.6.1.85). Catalysed by para-aminobenzoate synthetase component I: trpE_1 (Anndu_08560).

## Modules complete in this genome
  PreQ1 biosynthesis, GTP => 7-Aminomethyl-7-deazaguanine (M00988)
